Methionine and cysteine metabolism in Eggerthella lenta 19C
Subsystem of AGORA2 Eggerthella lenta 19C, a genome-scale metabolic model of Eggerthella lenta 19C, version 2.01. It holds 14 reactions and 32 genes.

- S-Adenosyl-L-homocysteine + H2O <-> Adenosine + L-homocysteine in the cytosol. Adenosylhomocysteinase (EC 3.3.1.1), encoded by Eggerthella_lenta_19C.CDS.777 or Eggerthella_lenta_19C.CDS.2052_CDS or Eggerthella_lenta_19C.CDS.2536 or Eggerthella_lenta_19C.CDS.2052 or Eggerthella_lenta_19C.CDS.2536_CDS or Eggerthella_lenta_19C.CDS.777_CDS. MetaNetX MNXR578.
- O-Acetyl-L-homoserine + Reduced thioredoxin + thiosulfate(2-) <-> Acetate + H+ + L-homocysteine + Sulfite + Oxidized thioredoxin in the cytosol. O-Acetyl-L-homoserine acetate-lyase (EC 2.5.1.49), encoded by Eggerthella_lenta_19C.CDS.1073_CDS or Eggerthella_lenta_19C.CDS.1073. MetaNetX MNXR93985.
- O-Acetyl-L-serine + Reduced thioredoxin + thiosulfate(2-) <-> Acetate + L-cysteine + H+ + Sulfite + Oxidized thioredoxin in the cytosol. cysteine synthase (Thiosulfate) (EC 2.5.1.47), encoded by Eggerthella_lenta_19C.CDS.949_CDS or Eggerthella_lenta_19C.CDS.949 or Eggerthella_lenta_19C.CDS.2053_CDS or Eggerthella_lenta_19C.CDS.2053. MetaNetX MNXR82091.
- 3-Sulfolactate <-> H+ + Pyruvate + Sulfite in the cytosol. 3-sulfolactate bisulfite-lyase, encoded by Eggerthella_lenta_19C.CDS.1222 or Eggerthella_lenta_19C.CDS.1222_CDS.
- Acetyl-CoA + L-homoserine <-> O-Acetyl-L-homoserine + CoA in the cytosol. homoserine O-trans-acetylase (EC 2.3.1.31), encoded by Eggerthella_lenta_19C.CDS.909 or Eggerthella_lenta_19C.CDS.1670 or Eggerthella_lenta_19C.CDS.909_CDS or Eggerthella_lenta_19C.CDS.1670_CDS. MetaNetX MNXR3046.
- O-Acetyl-L-homoserine + Hydrogen sulfide -> Acetate + H+ + L-homocysteine in the cytosol. O-acetylhomoserine (thiol)-lyase (EC 2.5.1.49), encoded by Eggerthella_lenta_19C.CDS.1073 or Eggerthella_lenta_19C.CDS.1073_CDS. MetaNetX MNXR30666.
- L-homoserine + Succinyl-CoA -> CoA + O-Succinyl-L-homoserine in the cytosol. homoserine O-succinyltransferase (EC 2.3.1.46), encoded by Eggerthella_lenta_19C.CDS.1071 or Eggerthella_lenta_19C.CDS.1071_CDS. MetaNetX MNXR3051.
- Hydrogen sulfide + O-Succinyl-L-homoserine -> H+ + L-homocysteine + Succinate in the cytosol. O-succinylhomoserine lyase (H2S), irreversible (EC 4.2.99.9), encoded by Eggerthella_lenta_19C.CDS.1073 or Eggerthella_lenta_19C.CDS.1073_CDS. MetaNetX MNXR32404.
- 3-Mercaptolactate + NAD+ <-> H+ + 3-mercaptopyruvate + NADH in the cytosol. 3-Mercaptolactate:NAD+ Oxidoreductase (EC 1.1.1.27), encoded by Eggerthella_lenta_19C.CDS.976_CDS or Eggerthella_lenta_19C.CDS.976. MetaNetX MNXR69411.
- ATP + H2O + L-methionine -> S-Adenosyl-L-methionine + phosphate + Diphosphate in the cytosol. Methionine Adenosyltransferase (EC 2.5.1.6), encoded by Eggerthella_lenta_19C.CDS.665 or Eggerthella_lenta_19C.CDS.665_CDS or Eggerthella_lenta_19C.CDS.2054 or Eggerthella_lenta_19C.CDS.2054_CDS. Rhea 21083; KEGG R00177; MetaNetX MNXR101407.
- 3 S-Adenosyl-L-methionine <-> 3 5-Methylthioadenosine + 4 H+ + Nicotianamine in the cytosol. S-adenosyl-L-methionine:S-adenosyl-L-methionine 3-amino-3-carboxypropyltransferase, encoded by Eggerthella_lenta_19C.CDS.2053_CDS or Eggerthella_lenta_19C.CDS.949_CDS or Eggerthella_lenta_19C.CDS.949 or Eggerthella_lenta_19C.CDS.2053.
- Acetyl-CoA + L-serine -> O-Acetyl-L-serine + CoA in the cytosol. Serine acetyltransferase (EC 2.3.1.30), encoded by Eggerthella_lenta_19C.CDS.1244 or Eggerthella_lenta_19C.CDS.823 or Eggerthella_lenta_19C.CDS.823_CDS or Eggerthella_lenta_19C.CDS.1244_CDS. MetaNetX MNXR4808.
- O-Acetyl-L-serine + Hydrogen sulfide -> Acetate + L-cysteine + H+ in the cytosol. cysteine synthase (EC 2.5.1.47), encoded by Eggerthella_lenta_19C.CDS.2053_CDS or Eggerthella_lenta_19C.CDS.949_CDS or Eggerthella_lenta_19C.CDS.949 or Eggerthella_lenta_19C.CDS.2053. MetaNetX MNXR30965.
- L-serine -> Ammonium + Pyruvate in the cytosol. L-Serine Ammonia-Lyase Ec:4.3.1.17, encoded by unknown gene and (Eggerthella_lenta_19C.CDS.560_CDS or Eggerthella_lenta_19C.CDS.560). MetaNetX MNXR84190.